Pathway: Vancomycin resistance - Blautia pseudococcoides
KEGG pathway byl01502
Organism: Blautia pseudococcoides (Prokaryotes > Bacteria > Clostridia > Blautia)
The steps and any description are KEGG's general ones. This genome's genes are matched to them by orthology.
Class: Human Diseases > Drug resistance: antimicrobial

Interactions and regulation (reference wiring, genes placed by orthology)
- Vancomycin is linked to A4V09_04050 [vanSB]/A4V09_04080 [vanSB]/A4V09_18600 [vanSB] (relation type not given).
- A4V09_04050 [vanSB]/A4V09_04080 [vanSB]/A4V09_18600 [vanSB] activates A4V09_18605 [vanRB]/A4V09_06575 [vanRC]/A4V09_08715 [vanRC] by phosphorylation.
- A4V09_18605 [vanRB]/A4V09_06575 [vanRC]/A4V09_08715 [vanRC] induces expression of A4V09_19250 [vanY].

Genes
- A4V09_04050: sensor histidine kinase [K18345; EC 2.7.13.3]
- A4V09_04080: sensor histidine kinase [K18345; EC 2.7.13.3]
- A4V09_18600: sensor histidine kinase [K18345; EC 2.7.13.3]
- A4V09_18605: DNA-binding response regulator [K18344]
- A4V09_06575: DNA-binding response regulator [K18349]
- A4V09_08715: DNA-binding response regulator [K18349]
- A4V09_17340: D-alanine--D-alanine ligase [K01921; EC 6.3.2.4]
- A4V09_07765: alanine racemase [K01775; EC 5.1.1.1]
- A4V09_17335: UDP-N-acetylmuramoylalanyl-D-glutamyl-2,6-diaminopimelate--D-alanyl-D-alanine ligase [K01929; EC 6.3.2.10]
- A4V09_02675: phospho-N-acetylmuramoyl-pentapeptide-transferase [K01000; EC 2.7.8.13]
- A4V09_10850: phospho-N-acetylmuramoyl-pentapeptide-transferase [K01000; EC 2.7.8.13]
- A4V09_21585: undecaprenyldiphospho-muramoylpentapeptide beta-N-acetylglucosaminyltransferase [K02563; EC 2.4.1.227]
- A4V09_19250: D-alanyl-D-alanine carboxypeptidase [K07260; EC 3.4.17.14]
